Vancomycin resistance - Trueperella bernardiae
KEGG pathway tber01502
Organism: Trueperella bernardiae (Prokaryotes > Bacteria > Actinomycetota > Trueperella)
The steps and any description are KEGG's general ones. This genome's genes are matched to them by orthology.
Only part of this genome's gene assignments is listed here.
Class: Human Diseases > Drug resistance: antimicrobial

## Genes
  mraY (QPC17_03365): phospho-N-acetylmuramoyl-pentapeptide-transferase [K01000; EC 2.7.8.13]
  alr (QPC17_02170): alanine racemase [K01775; EC 5.1.1.1]
  QPC17_05640: D-alanine-D-alanine ligase [K01921; EC 6.3.2.4]
  QPC17_08830: D-alanine-D-alanine ligase [K01921; EC 6.3.2.4]
  murF (QPC17_03360): UDP-N-acetylmuramoyl-tripeptide--D-alanyl-D-alanine ligase [K01929; EC 6.3.2.10]
  murG (QPC17_03380): undecaprenyldiphospho-muramoylpentapeptide beta-N-acetylglucosaminyltransferase [K02563; EC 2.4.1.227]
